MapMan bin: Protein homeostasis > ubiquitin-proteasome system > ubiquitin-fold protein conjugation > ubiquitin conjugation (ubiquitylation) > ubiquitin-ligase E3 activities > RING-domain E3 ligase activities > E3 ubiquitin ligase (DA2)
Species: Oryza sativa ssp. japonica
Database: MapMan bin assignment (PLAZA 5.0)
Identifier: 19.2.2.1.4.3.6
Parent bin: Protein homeostasis > ubiquitin-proteasome system > ubiquitin-fold protein conjugation > ubiquitin conjugation (ubiquitylation) > ubiquitin-ligase E3 activities > RING-domain E3 ligase activities

Genes assigned to this bin (3):
- LOC4328856 (E3 ubiquitin-protein ligase GW2)
- LOC4340173 (E3 ubiquitin-protein ligase GW2)
- LOC107276853 (E3 ubiquitin-protein ligase GW2)
